L-methionine biosynthesis via de novo pathway in Pseudomonas cerasi

Class: Amino-acid biosynthesis. Proteins placed by automatic annotation (unreviewed entries).

Sub-pathway: L-homoserine from L-aspartate
Step 1 of 3: aspartate kinase (EC 2.7.2.4). Genes: PL963_01770 (A0A193SM99)
  L-aspartate + ATP = 4-phospho-L-aspartate + ADP [RHEA:23776]
Step 2 of 3: aspartate-semialdehyde dehydrogenase (EC 1.2.1.11). Genes: asd (PL963_03338, A0A193SU52)
  L-aspartate 4-semialdehyde + phosphate + NADP(+) = 4-phospho-L-aspartate + NADPH + H(+) [RHEA:24284]
Step 3 of 3: homoserine dehydrogenase (EC 1.1.1.3). Genes: hom (PL963_01288, A0A193SL02)
  L-homoserine + NAD(+) = L-aspartate 4-semialdehyde + NADH + H(+) [RHEA:15757]

Sub-pathway: O-succinyl-L-homoserine from L-homoserine
Step 1 of 1: homoserine O-succinyltransferase (EC 2.3.1.46). Genes: metX (PL963_04865, A0A193SWP9)
  L-homoserine + succinyl-CoA = O-succinyl-L-homoserine + CoA [RHEA:22008]

Sub-pathway: L-homocysteine from O-succinyl-L-homoserine
Step 1 of 1. Genes: metZ (PL963_01558, A0A193SM92)
  O-succinyl-L-homoserine + hydrogen sulfide = L-homocysteine + succinate [RHEA:27826]

Sub-pathway: L-methionine from L-homocysteine (MetH route)
Step 1 of 1: methionine synthase (EC 2.1.1.13). Genes: metH (PL963_02672, A0A193SQV1)
  (6S)-5-methyl-5,6,7,8-tetrahydrofolate + L-homocysteine = (6S)-5,6,7,8-tetrahydrofolate + L-methionine [RHEA:11172]
